# NMT2
Organism: Homo sapiens

Predicted complexes listed under this subunit:
NMT2, MARCKSL1 [hu.MAP3]
NMT2, GOLPH3L, GPRC5C [hu.MAP2]
NMT2, GPRC5C, BAIAP2L1 [hu.MAP2]
NMT2, NMT1, MARCKSL1, RFTN2 [hu.MAP3]
NMT2, GOLPH3L, GPRC5C, BAIAP2L1 [hu.MAP2]
NMT2, NMT1, MARCKSL1, CIMAP1D, LRATD2, AIFM3 [hu.MAP3]
NMT2, NMT1, CIMAP1D, GOLPH3L, GPRC5C, BAIAP2L1 [hu.MAP2]
NMT2, NMT1, MARCKSL1, DEFB1, CIMAP1D, SPMIP4, LRATD2, AIFM3, AIFM2, ANGPTL4, HEBP1 [hu.MAP3]